One subsystem of EMBL GEMs Microvirga guangxiensis CGMCC 1 7666, a genome-scale metabolic model of Microvirga guangxiensis CGMCC 1 7666: 4 reactions and 6 genes.
The model file names no subsystems; reactions are grouped by the subsystem or pathway that their identifiers have in BiGG, VMH, KEGG or MetaCyc, so a group may be only a fragment of its pathway.

1. Glycerol-3-phosphate dehydrogenase (FAD), EC 1.1.99.5
   Flavin adenine dinucleotide oxidized + Glycerol 3-phosphate => Dihydroxyacetone phosphate + Flavin adenine dinucleotide reduced  (cytosol)
   Genes: WP_091137469.1

2. Inositol 2-dehydrogenase, EC 1.1.1.18
   Myo-Inositol + Nicotinamide adenine dinucleotide => H+ + Nicotinamide adenine dinucleotide - reduced + 2-Inosose  (cytosol)
   Genes: WP_091133128.1 or WP_091138463.1

3. 3-oxoacid CoA-transferase (Succinyl-CoA: acetoacetate), EC 2.8.3.5
   Acetoacetate + Succinyl-CoA => Acetoacetyl-CoA + Succinate  (cytosol)
   Genes: WP_091128361.1 or WP_091128367.1 or (WP_091128361.1 and WP_091128367.1)

4. Pyruvate,phosphate dikinase., EC 2.7.9.1
   ATP + Phosphate + Pyruvate => AMP + H+ + Phosphoenolpyruvate + Diphosphate  (cytosol)
   Genes: WP_091135392.1

Subsystem: Central Metabolism